Phosphotransferase system (PTS) - Shinella sumterensis
KEGG pathway ssum02060
Organism: Shinella sumterensis (Prokaryotes > Bacteria > Alphaproteobacteria > Shinella)
Projected from a reference pathway through KEGG orthologs, so not all of it need apply to this organism.
Class: Environmental Information Processing > Membrane transport

Interactions and regulation (reference wiring, genes placed by orthology):
Q9314_10405 [ptsH] activates Q9314_10400 [manXa] by phosphorylation.
Q9314_10400 [manXa] is linked to D-Mannose 6-phosphate (relation type not given).
D-Mannose is linked to Q9314_10400 [manXa] (relation type not given).
Nitrogen is linked to ptsN (relation type not given).

Genes:
Q9314_10405: HPr family phosphocarrier protein [K02784]
Q9314_10400: PTS sugar transporter subunit IIA [K02793; EC 2.7.1.191]
ptsP (Q9314_13570): phosphoenolpyruvate--protein phosphotransferase [K08484; EC 2.7.3.9]
ptsN (Q9314_09345): PTS IIA-like nitrogen regulatory protein PtsN [K02806; EC 2.7.1.-]
